Organism: Bacteroides stercorirosoris. Proteins placed by automatic annotation (unreviewed entries).

Sub-pathway: phosphatidylethanolamine from CDP-diacylglycerol
Step 2 of 2: phosphatidylserine decarboxylase (EC 4.1.1.65). Genes: psd (SAMN05444350_13630, A0A1M6KD12)
  a 1,2-diacyl-sn-glycero-3-phospho-L-serine + H(+) = a 1,2-diacyl-sn-glycero-3-phosphoethanolamine + CO2 [RHEA:20828]

Pathway: phosphatidylethanolamine biosynthesis (phospholipid metabolism) in Bacteroides stercorirosoris.
